7,8-dihydroneopterin triphosphate biosynthesis in Actinomadura latina

Class: Cofactor biosynthesis. Proteins placed by automatic annotation (unreviewed entries).

Sub-pathway: 7,8-dihydroneopterin triphosphate from GTP
Step 1 of 1: GTP cyclohydrolase I (EC 3.5.4.16). Genes: folE (HGB48_03045, A0A846YW63), folE (HGB48_08335, A0A846Z046)
  GTP + H2O = 7,8-dihydroneopterin 3'-triphosphate + formate + H(+) [RHEA:17473]
